A KEGG organism pathway
Organism: Cupriavidus cauae (Prokaryotes > Bacteria > Betaproteobacteria > Cupriavidus)
The steps and any description are KEGG's general ones. This genome's genes are matched to them by orthology.

[Reaction sequence 1]
Step 1: D-Fructose 6-phosphate => D-Glucosamine 6-phosphate. L-Glutamine + D-Fructose 6-phosphate <=> L-Glutamate + D-Glucosamine 6-phosphate (R00768, EC 2.6.1.16). Catalysed by glutamine---fructose-6-phosphate transaminase (isomerizing): glmS (KZ686_04860).
Step 2: D-Glucosamine 6-phosphate <=> alpha-D-Glucosamine 1-phosphate. alpha-D-Glucosamine 1-phosphate <=> D-Glucosamine 6-phosphate (R02060, EC 5.4.2.10). Catalysed by phosphoglucosamine mutase: glmM (KZ686_13480).
Step 3: alpha-D-Glucosamine 1-phosphate => N-Acetyl-alpha-D-glucosamine 1-phosphate. Acetyl-CoA + alpha-D-Glucosamine 1-phosphate <=> CoA + N-Acetyl-alpha-D-glucosamine 1-phosphate (R05332, EC 2.3.1.157). Catalysed by bifunctional UDP-N-acetylglucosamine pyrophosphorylase / glucosamine-1-phosphate N-acetyltransferase: glmU (KZ686_04855).
Step 4: N-Acetyl-alpha-D-glucosamine 1-phosphate => UDP-N-acetyl-alpha-D-glucosamine. UTP + N-Acetyl-alpha-D-glucosamine 1-phosphate <=> Diphosphate + UDP-N-acetyl-alpha-D-glucosamine (R00416, EC 2.7.7.23). Catalysed by bifunctional UDP-N-acetylglucosamine pyrophosphorylase / glucosamine-1-phosphate N-acetyltransferase: glmU.
Step 5: UDP-N-acetyl-alpha-D-glucosamine => UDP-N-acetyl-3-(1-carboxyvinyl)-D-glucosamine. Phosphoenolpyruvate + UDP-N-acetyl-alpha-D-glucosamine <=> UDP-N-acetyl-3-(1-carboxyvinyl)-D-glucosamine + Orthophosphate (R00660, EC 2.5.1.7). Catalysed by UDP-N-acetylglucosamine 1-carboxyvinyltransferase: KZ686_23225, murA (KZ686_02085).
Step 6: UDP-N-acetyl-3-(1-carboxyvinyl)-D-glucosamine => UDP-N-acetylmuramate. UDP-N-acetylmuramate + NAD+ <=> UDP-N-acetyl-3-(1-carboxyvinyl)-D-glucosamine + NADH + H+ (R03191, EC 1.3.1.98). Catalysed by UDP-N-acetylmuramate dehydrogenase: murB (KZ686_00550). Alternatively: UDP-N-acetylmuramate + NADP+ <=> UDP-N-acetyl-3-(1-carboxyvinyl)-D-glucosamine + NADPH + H+ (R03192, EC 1.3.1.98). Catalysed by UDP-N-acetylmuramate dehydrogenase: murB.

[Reaction sequence 2]
Step 1: 1,6-Anhydro-N-acetyl-beta-muramate => N-Acetylmuramic acid 6-phosphate. ATP + 1,6-Anhydro-N-acetyl-beta-muramate + H2O <=> ADP + N-Acetylmuramic acid 6-phosphate (R12755, EC 2.7.1.170). Catalysed by anhydro-N-acetylmuramic acid kinase: KZ686_06250.
Step 2: N-Acetylmuramic acid 6-phosphate => N-Acetylmuramate. N-Acetylmuramic acid 6-phosphate + H2O <=> N-Acetylmuramate + Orthophosphate (R11785, EC 3.1.3.105). Catalysed by N-acetyl-D-muramate 6-phosphate phosphatase: gph (KZ686_07720).
Step 3: N-Acetylmuramate => N-Acetylmuramic acid alpha-1-phosphate. N-Acetylmuramate + ATP <=> N-Acetylmuramic acid alpha-1-phosphate + ADP (R11024, EC 2.7.1.221). Catalysed by N-acetylmuramate 1-kinase: KZ686_15585.
Step 4: N-Acetylmuramic acid alpha-1-phosphate => UDP-N-acetylmuramate. N-Acetylmuramic acid alpha-1-phosphate + UTP <=> UDP-N-acetylmuramate + Diphosphate (R11025, EC 2.7.7.99). Catalysed by N-acetyl-alpha-D-muramate 1-phosphate uridylyltransferase: KZ686_15600.

[Reaction sequence 3]
Step 1: alpha-D-Glucose => alpha-D-Glucose 6-phosphate. ATP + alpha-D-Glucose <=> ADP + alpha-D-Glucose 6-phosphate (R01786, EC 2.7.1.2). Catalysed by glucokinase: glk (KZ686_19700).
Step 2: alpha-D-Glucose 6-phosphate <=> D-Glucose 1-phosphate. D-Glucose 1-phosphate <=> alpha-D-Glucose 6-phosphate (R00959, EC 5.4.2.2). Catalysed by phosphomannomutase / phosphoglucomutase: KZ686_06845.
Step 3: D-Glucose 1-phosphate <=> UDP-glucose. UTP + D-Glucose 1-phosphate <=> Diphosphate + UDP-glucose (R00289, EC 2.7.7.9). Catalysed by UTP--glucose-1-phosphate uridylyltransferase: galU (KZ686_14670).

[Reaction sequence 4]
Step 1: D-Fructose 6-phosphate <=> D-Mannose 6-phosphate. D-Mannose 6-phosphate <=> D-Fructose 6-phosphate (R00772, EC 5.3.1.8). Catalysed by mannose-1-phosphate guanylyltransferase / mannose-6-phosphate isomerase: KZ686_19985.
Step 2: D-Mannose 6-phosphate <=> D-Mannose 1-phosphate (R01818, EC 5.4.2.8). Catalysed by phosphomannomutase / phosphoglucomutase: KZ686_06845.
Step 3: D-Mannose 1-phosphate <=> GDP-mannose. GTP + D-Mannose 1-phosphate <=> Diphosphate + GDP-mannose (R00885, EC 2.7.7.13). Catalysed by mannose-1-phosphate guanylyltransferase / mannose-6-phosphate isomerase: KZ686_19985.

[Reaction sequence 5]
Step 1: UDP-glucose <=> UDP-alpha-D-galactose (R00291, EC 5.1.3.2). Catalysed by UDP-glucose 4-epimerase: KZ686_06745, galE (KZ686_19065), KZ686_19925.
Step 2: UDP-alpha-D-galactose <=> UDP-alpha-D-galactofuranose (R00505, EC 5.4.99.9). Catalysed by UDP-galactopyranose mutase: KZ686_06805.

[Reaction sequence 6 (genes listed for only part of it)]
Step 1: UDP-glucose => UDP-glucuronate. UDP-glucose + H2O + 2 NAD+ <=> UDP-glucuronate + 2 NADH + 2 H+ (R00286, EC 1.1.1.22). Catalysed by UDPglucose 6-dehydrogenase: KZ686_07800.
Step 2: UDP-glucuronate => UDP-D-xylose. UDP-glucuronate <=> UDP-D-xylose + CO2 (R01384, EC 4.1.1.35). Catalysed by UDP-glucuronate decarboxylase: KZ686_17320.
Step 3: UDP-D-xylose <=> UDP-L-arabinose. Reaction R01473. No gene is listed for this step.

[Further reactions]
UDP-N-acetyl-alpha-D-glucosamine <=> UDP-N-acetyl-D-mannosamine (R00420, EC 5.1.3.14). Catalysed by UDP-N-acetylglucosamine 2-epimerase (non-hydrolysing): wecB (KZ686_06810).
N-Acetyl-D-glucosamine => N-Acetyl-alpha-D-glucosamine 1-phosphate. N-Acetyl-D-glucosamine + ATP <=> N-Acetyl-alpha-D-glucosamine 1-phosphate + ADP (R08968, EC 2.7.1.162, 2.7.1.-). Catalysed by N-acetylmuramate 1-kinase: KZ686_15585.
Chitobiose => N-Acetyl-D-glucosamine. Chitobiose + H2O <=> 2 N-Acetyl-D-glucosamine (R00022, EC 3.2.1.52). Catalysed by beta-N-acetylhexosaminidase: nagZ (KZ686_13950).
alpha-D-Glucose 6-phosphate <=> beta-D-Fructose 6-phosphate (R02740, EC 5.3.1.9). Catalysed by glucose-6-phosphate isomerase: pgi (KZ686_10600).
alpha-D-Glucose 6-phosphate <=> D-Fructose 6-phosphate (R13199, EC 5.3.1.9). Catalysed by glucose-6-phosphate isomerase: pgi.
UDP-L-arabinose <=> UDP-L-arabinofuranose (R09009, EC 5.4.99.9). Catalysed by UDP-galactopyranose mutase: KZ686_06805.
D-Mannose => D-Mannose 6-phosphate. Protein N(pi)-phospho-L-histidine + D-Mannose <=> Protein histidine + D-Mannose 6-phosphate (R02630, EC 2.7.1.191). Catalysed by mannose PTS system EIIA component: KZ686_05420.
GDP-L-fucose <=> GDP-4-dehydro-6-deoxy-D-mannose. GDP-L-fucose + NADP+ <=> GDP-4-dehydro-6-deoxy-D-mannose + NADPH + H+ (R05692, EC 1.1.1.271). Catalysed by GDP-L-fucose synthase: KZ686_19955.

[Other genes on the map]
KZ686_22480: glycosyltransferase [K10012; EC 2.4.2.53]
KZ686_22465: 4-deoxy-4-formamido-L-arabinose-phosphoundecaprenol deformylase [K13014; EC 3.5.1.-]
gmd (KZ686_19980): GDP-mannose 4,6-dehydratase [K01711; EC 4.2.1.47]
KZ686_17470: 2Fe-2S iron-sulfur cluster binding domain-containing protein [K00523; EC 1.17.1.1]
KZ686_00370: CDP-6-deoxy-delta-3,4-glucoseen reductase [K00523; EC 1.17.1.1]

Name of this pathway: Amino sugar and nucleotide sugar metabolism - Cupriavidus cauae
KEGG pathway ccax00520
Class: Metabolism > Glycan biosynthesis and metabolism

[Modules complete in this genome]
UDP-Glc biosynthesis, Glc => UDP-Glc (M00549)
UDP-GlcNAc biosynthesis, prokaryotes, Fru-6P => UDP-GlcNAc (M00909)
UDP-MurNAc biosynthesis, Fru-6P => UDP-MurNAc (M00995)
UDP-MurNAc biosynthesis, anhMurNAc => UDP-MurNAc (M00996)
UDP-Galf biosynthesis, UDP-Glc => UDP-Galf (M01004)
GDP-Man biosynthesis, Fru-6P => GDP-Man (M01000)
